Target: Ttyh2
Organism: Mus musculus (translated from human by orthology)
Evidence: text mining, prediction, high-throughput screens or automatic expansion of pathway diagrams; not curated as such by hand
Identifier: Q3TH73
Protein name: Protein tweety homolog 2

Text-mined or predicted regulation:
- Transcription factors without a cited paper, each regulates transcription of Ttyh2: E2f1, Egr1, Fos, Foxa1, Foxp1, Sox2, Stat1, Znf263 [PAZAR, DoRothEA confidence D]; Hnf4a [HOCOMOCO, JASPAR, PAZAR, DoRothEA confidence C]; Mitf [ARACNe-GTEx, PAZAR, DoRothEA confidence D]